A KEGG organism pathway
Organism: Methylomonas stagni (Prokaryotes > Bacteria > other Gammaproteobacteria > Methylomonas)
Projected from a reference pathway through KEGG orthologs, so not all of it need apply to this organism.
Only part of this genome's gene assignments is listed here.

## Genes
- sodB (ACP4CD_12835): superoxide dismutase, Fe-Mn family [K04564; EC 1.15.1.1]

Name of this pathway: Peroxisome - Methylomonas stagni
KEGG pathway msta04146
Class: Cellular Processes > Transport and catabolism
